Phosphatidylglycerol biosynthesis in Coccidioides immitis RS

Class: Phospholipid metabolism. Proteins placed by automatic annotation (unreviewed entries).

Sub-pathway: phosphatidylglycerol from CDP-diacylglycerol
Step 1 of 2: CDP-diacylglycerol--glycerol-3-phosphate 1-phosphatidyltransferase (EC 2.7.8.5). Genes: CIMG_06008 (J3K782)
  a CDP-1,2-diacyl-sn-glycerol + sn-glycerol 3-phosphate = a 1,2-diacyl-sn-glycero-3-phospho-(1'-sn-glycero-3'-phosphate) + CMP + H(+) [RHEA:12593]
